Cell cycle organisation > cytokinesis > phragmoplast disassembly
Calamus simplicifolius, MapMan bin assignment (PLAZA 5.0)

Identifier: 13.4.4
Parent bin: Cell cycle organisation > cytokinesis
Child terms with annotated genes: Cell cycle organisation > cytokinesis > phragmoplast disassembly > NACK-PQR signalling pathway (6); Cell cycle organisation > cytokinesis > phragmoplast disassembly > Katanin ATP-dependent microtubule severing complex (7)

Cell cycle organisation > cytokinesis > phragmoplast disassembly > NACK-PQR signalling pathway (6):
CALSI_Maker00007651, CALSI_Maker00029515, CALSI_Maker00047098, CALSI_Maker00033637, CALSI_Maker00035962, CALSI_Maker00028719

Cell cycle organisation > cytokinesis > phragmoplast disassembly > Katanin ATP-dependent microtubule severing complex (7):
CALSI_Maker00026876 CALSI_Maker00044424 CALSI_Maker00015335 CALSI_Maker00039967 CALSI_Maker00029971 CALSI_Maker00041208 CALSI_Maker00016595
